Organism: Quercus lobata
Source: ValleyoakCyc enzyme list, placed on PMN pathways by enzyme name (computationally predicted pathway/genome database)

Reaction steps:
1. H2O + agmatine => ammonium + N-carbamoylputrescine (EC 3.5.3.12)
   enzyme: agmatine deaminase, encoded by QL10P021731, QL10P021836
2. 2 H+ + N-carbamoylputrescine + H2O => putrescine + CO2 + ammonium (EC 3.5.1.53)
   enzyme: N-carbamoylputrescine amidohydrolase, encoded by QL01P012128
3. S-adenosyl-L-methionine + H+ => S-adenosyl 3-(methylsulfanyl)propylamine + CO2 (EC 4.1.1.50)
   enzyme: S-adenosylmethionine decarboxylase, encoded by QL06P006146, QL06P007163, QL02P054330, QL02P094421
4. putrescine + S-adenosyl 3-(methylsulfanyl)propylamine => H+ + spermidine + S-methyl-5'-thioadenosine (EC 2.5.1.16)
   enzyme: spermidine synthase, encoded by QL03P061719, QL10P012202
5. spermidine + S-adenosyl 3-(methylsulfanyl)propylamine => H+ + spermine + S-methyl-5'-thioadenosine (EC 2.5.1.22)
   enzyme: spermine synthase, encoded by QL09P010247
   follows step 3

Genes (10): QL10P021731, QL10P021836, QL01P012128, BUD2, QL06P007163, SAMDC, QL02P094421, SPDS1, QL10P012202, SPDS3

This is the pathway superpathway of polyamine biosynthesis

Identifier: PWYQT-94
Pathway class: Amide, Amidine, Amine, and Polyamine Biosynthesis
Sub-pathways: spermine biosynthesis; spermidine biosynthesis I
Linked pathways: L-arginine -> urea cycle -> L-arginine biosynthesis II (acetyl cycle)
Evidence in the reference record: computational

Summary (from the reference record of this pathway):
General Information: The polyamines (the most common of which are putrescine, spermidine and spermine) are a group of positively charged organic polycations that are involved in many biological processes, including binding to nucleic acids, stabilizing membranes, and stimulating several enzymes. In plants, polyamines have been involved in senescence and morphogenesis [PMID 11537482]. Their specific molecular functions in vivo are however not yet fully understood. putrescine and spermidine are found in all life forms, and spermine is found mostly in eukaryotes. putrescine is formed from L-arginine by arginine decarboxylase (ADC) (this pathway or, putatively, via putrescine biosynthesis I). [Note: putrescine can also be formed directly from L-ornithine by ornithine decarboxylase (ODC; EC 4.1.1.7). However, it has been shown in the literature that Arabidopsis thaliana most likely lacks enzymes catalyzing reaction EC 4.1.1.17 [PMID 11576438] (but is present in other plant species).] There are two flavors of the ADC pathway. In both cases L-arginine is first converted to agmatine by a biosynthetic arginine decarboxylase. However, in enterobacteria and mycobacteria agmatine is converted directly to putrescine by the enzyme agmatinase (this pathway), while in higher plants, Pseudomonas spp., Aeromonas spp., and lactic bacteria, agmatine is first hydrolyzed by agmatine deiminase into N-carbamoylputrescine and ammonia, and putrescine is formed by removal of the ureido group from N-carbamoylputrescine by the enzyme N-carbamoylputrescine amidohydrolase (this pathway). spermidine and spermine are formed by the addition of a propylamine moiety to putrescine and spermidine, catalyzed by aminopropyltransferases termed spermidine and spermine synthase, respectively. The propylamine group is transferred from S-adenosyl 3-(methylthio)propylamine, which is produced by the action of the pyruvoyl-containing enzyme adenosylmethionine decarboxylase. The other product of the aminopropyltransferase reaction is S-methyl-5'-thioadenosine (MTA), which is recycled back to L-methionine. Although, in Arabidopsis, several enzyme have been predicted to have agmanitase activity, allowing the direct conversion of agmatine into putrescine, their activity remains to be confirmed.
